# Bv1_014620_pnwp targets

Organism: Beta vulgaris
Source: PlantRegMap
Method: promoter scan with the factor's binding motif, no further support

Genes with the motif in their promoter (835):
Bv1_000120_fdjg Bv1_001040_xizw Bv1_001260_iquc Bv1_001340_qdto Bv1_002000_xiyt Bv1_002520_txed Bv1_002530_kaif Bv1_003020_ckxq Bv1_003680_aifr Bv1_004380_zyeh Bv1_004550_iyof Bv1_005000_xqfu Bv1_005080_arnr Bv1_005350_tmun Bv1_005700_swxz Bv1_005930_jsht Bv1_006510_rrmw Bv1_006600_jood Bv1_006780_fjsy Bv1_006990_neip Bv1_007500_twzc Bv1_007990_hyna Bv1_008450_wfuk Bv1_008560_zkoj Bv1_008580_xfzg
Bv1_009260_dsts Bv1_010510_idhy Bv1_010810_zegc Bv1_011800_wchw Bv1_012100_dcro Bv1_012160_icjc Bv1_013520_mkik Bv1_013630_pcat Bv1_013710_uqrf Bv1_013901z188 Bv1_013910_xyfi Bv1_014920_skmi Bv1_015650_xstx Bv1_015820_oeuc Bv1_016640_jpjp Bv1_016890_iiqe Bv1_017090_axnd Bv1_017290_dyfj Bv1_019090_rims Bv1_020130_eqxy Bv1_020280_nasc Bv1_020691z260 Bv1_020740_tpwj Bv1_020820_hfrm Bv1_021350_xamm
Bv1_021420_nhrm Bv1_021841z296 Bv1_022600_rysj Bv1_022671z310 Bv1_022890_iikq Bv1_023000_smrx Bv1_023040_pajc Bv2_024290_rmpf Bv2_025070_iisn Bv2_025080_gkdg Bv2_025120_nfyw Bv2_025470_pxuu Bv2_026360_thut Bv2_026850_aizd Bv2_028070_uprf Bv2_028081z337 Bv2_028420_zpap Bv2_028660_twpr Bv2_028710_xwtz Bv2_028720_kyef Bv2_029500_nmdf Bv2_030170_sshk Bv2_030930_jgfu Bv2_031280_uige Bv2_031480_ngng
Bv2_032810_wxqi Bv2_033620_pqrr Bv2_033820_mryc Bv2_034200_yuhq Bv2_034390_guog Bv2_035001z380 Bv2_035910_omyn Bv2_036110_cjmz Bv2_036111z395 Bv2_036340_ccce Bv2_036570_mwnn Bv2_036620_qory Bv2_036751z406 Bv2_036941z420 Bv2_036971z424 Bv2_037050_yhwm Bv2_037170_kqeg Bv2_037180_ecra Bv2_037200_dtwf Bv2_038001z464 Bv2_038161z472 Bv2_038181z474 Bv2_038301z486 Bv2_038371z490 Bv2_038881z494
Bv2_039390_aygx Bv2_039391z519 Bv2_039690_feww Bv2_039810_mejm Bv2_039980_jfea Bv2_040260_zkee Bv2_040420_moun Bv2_040450_ogdm Bv2_041211z568 Bv2_041410_osdk Bv2_042130_yxqm Bv2_042420_qzgr Bv2_042570_epif Bv2_042780_fita Bv2_042950_qcqd Bv2_043120_nnsx Bv2_043510_sqnh Bv2_043520_iauw Bv2_043910_atme Bv2_044031z592 Bv2_044290_czcx Bv2_044560_nuxd Bv2_044760_hzge Bv2_045580_mdkg Bv2_045640_ehzx
Bv2_045930_wxwy Bv2_046580_crwt Bv2_047030_yrqd Bv2_047201z661 Bv2_047721z673 Bv2_047840_cppx Bv2_047880_zpwj Bv3_048440_nhfp Bv3_048450_nefc Bv3_048880_oeik Bv3_048950_wrtz Bv3_049440_necq Bv3_049540_tffq Bv3_050730_pwik Bv3_050750_inhj Bv3_050840_cfum Bv3_051260_emgi Bv3_052580_wurf Bv3_052970_wcif Bv3_053620_gntg Bv3_053630_jhrd Bv3_053850_jmwi Bv3_053930_gxkr Bv3_053960_gwqm Bv3_054650_cpgx
Bv3_054850_pyaq Bv3_055220_osmq Bv3_055410_ufzo Bv3_055630_uscx Bv3_055720_gtap Bv3_056520_mqpy Bv3_057210_exji Bv3_057750_kgww Bv3_057881z736 Bv3_058180_kpyx Bv3_058510_ugws Bv3_058570_mnne Bv3_059130_oxug Bv3_059380_haqg Bv3_060030_ydrw Bv3_060300_dgcf Bv3_060310_cykg Bv3_061120_ofia Bv3_061400_psjr Bv3_061860_uwfi Bv3_062970_usen Bv3_063290_dpra Bv3_065380_unuw Bv3_065450_zowy Bv3_065470_yjpa
Bv3_065790_nxca Bv3_066260_pfys Bv3_066330_quoj Bv3_067040_qmhg Bv3_067490_krpr Bv3_067650_ithk Bv3_068040_epjf Bv3_068050_qhqx Bv3_068090_nzrr Bv3_068240_ksfm Bv3_068310_rane Bv3_068890_oryo Bv3_069211z877 Bv3_069221z880 Bv3_069861z896 Bv3_070041z910 Bv4_071410_jrds Bv4_071670_rpwd Bv4_072120_puin Bv4_072790_okui Bv4_072880_cksm Bv4_074210_zgwg Bv4_075270_cixt Bv4_075470_hqjo Bv4_075710_apcq
Bv4_075720_pmcc Bv4_076780_nxng Bv4_076800_fech Bv4_077320_fhcp Bv4_077860_jqdf Bv4_079100_njay Bv4_079560_oyxq Bv4_079660_uwpd Bv4_079910_ctqi Bv4_079911z962 Bv4_080500_oxhq Bv4_080950_mxfp Bv4_081300_apqo Bv4_081600_apqy Bv4_083400_jkji Bv4_083660_worq Bv4_083700_ycew Bv4_084371z1024 Bv4_084511z1031 Bv4_085000_ftde Bv4_085100_icqj Bv4_085131z1048 Bv4_085530_fpty Bv4_085591z1059 Bv4_085740_dhhk
Bv4_086101z1072 Bv4_086310_zzpn Bv4_086320_roio Bv4_086760_aukk Bv4_086871z1090 Bv4_086950_oaki Bv4_087440_twas Bv4_088320_fwja Bv4_088860_xqhp Bv4_089290_ntut Bv4_089310_kcsr Bv4_091220_zayg Bv4_091511z1145 Bv4_091700_fkuy Bv4_091760_pgtz Bv4_092150_uotf Bv4_092540_frad Bv4_092690_gfgf Bv4_092710_gpyr Bv4_092861z1167 Bv4_093300_qxwj Bv4_093310_sifs Bv4_093580_cxww Bv4_093660_ywms Bv4_093821z1185
Bv4_093861z1188 Bv4_093880_ywrx Bv4_093960_gigj Bv4_094151z1200 Bv4_094261z1207 Bv4_094261z1208 Bv4_094660_eztg Bv4_095090_knhe Bv4_095230_uaax Bv4_095340_cxsz Bv4_095740_fdse Bv4_096050_hdyf Bv4_096071z1262 Bv4_096510_zyeg Bv4_096660_dyig Bv4_097521z1306 Bv4_097630_twaa Bv5_098030_aoom Bv5_098400_xfou Bv5_098790_xazq Bv5_098910_tosq Bv5_099070_ynuy Bv5_099280_kcth Bv5_099540_mdqz Bv5_100520_swse
Bv5_101010_ourf Bv5_101310_xehr Bv5_101670_xpru Bv5_102000_ztyn Bv5_102080_krxk Bv5_102280_rnra Bv5_102360_eoic Bv5_102850_riew Bv5_102940_qcrz Bv5_103420_aosw Bv5_104020_ujut Bv5_104061z1346 Bv5_105030_epem Bv5_105110_crua Bv5_105450_doha Bv5_105600_hjgh Bv5_105611z1361 Bv5_105631z1363 Bv5_105720_xiyd Bv5_106150_qehe Bv5_106280_zmep Bv5_106790_cnhz Bv5_106801z1377 Bv5_106850_tysd Bv5_106950_iwui
Bv5_107191z1388 Bv5_107370_rsxd Bv5_107791z1401 Bv5_108140_tjch Bv5_108160_idhp Bv5_108340_uoqe Bv5_108650_egqf Bv5_108730_xtuk Bv5_108980_qmcr Bv5_109340_uruc Bv5_109360_mnjm Bv5_109500_srsf Bv5_109840_tuqj Bv5_109890_hnzo Bv5_110740_ygnn Bv5_110790_soxf Bv5_111090_gyew Bv5_111111z1512 Bv5_111660_qasi Bv5_111830_kcms Bv5_111840_kmcr Bv5_111991z1552 Bv5_112361z1564 Bv5_112370_axtr Bv5_112490_jhwr
Bv5_112581z1576 Bv5_113750_cpri Bv5_113810_fdmf Bv5_113910_kgcx Bv5_114310_fqgf Bv5_115330_ureq Bv5_116620_egnq Bv5_117101z1646 Bv5_117820_nzej Bv5_118320_zcmy Bv5_119180_rhek Bv5_119530_ycqg Bv5_121400_txsu Bv5_121520_ywjf Bv5_121860_gcai Bv5_122550_anjp Bv5_123351z1672 Bv5_123370_phyi Bv5_123380_anse Bv5_123460_awqj Bv5_123860_xeht Bv5_124011z1687 Bv5_124031z1690 Bv5_124400_fpqe Bv5_124420_noeg
Bv5_124440_ofsn Bv5_124680_rnqu Bv5_124830_xiuw Bv5_125120_schn Bv5_125251z1734 Bv5_125410_knsa Bv5_125640_rrpy Bv5_125810_qkha Bv5_126391z1769 Bv5_126480_ogfk Bv5_126510_jeay Bv5_126830_jtgy Bv5_127120_xqhw Bv6_128820_ufoz Bv6_129380_msqq Bv6_130140_jdqp Bv6_130850_hfat Bv6_132820_uxzi Bv6_132980_satj Bv6_133310_sknd Bv6_133670_scrq Bv6_134030_uxuh Bv6_134040_uaxm Bv6_134470_cntf Bv6_134770_pkma
Bv6_135020_wuzs Bv6_135040_kdff Bv6_135150_xtaz Bv6_135590_xnqy Bv6_135750_rfqt Bv6_136390_osyr Bv6_136501z1828 Bv6_137010_taod Bv6_137741z1839 Bv6_138020_hfkk Bv6_138360_rrrh Bv6_138380_kjqf Bv6_138400_whec Bv6_138511z1852 Bv6_139040_psxp Bv6_139240_fegd Bv6_139270_nryx Bv6_140271z1895 Bv6_140630_dnyt Bv6_140640_cskj Bv6_141110_ycim Bv6_141250_hkmu Bv6_141810_dogu Bv6_142301z1961 Bv6_142371z1967
Bv6_142381z1972 Bv6_142771z1985 Bv6_143170_zymu Bv6_143310_rcmf Bv6_143470_fjdj Bv6_143620_cnch Bv6_143741z2025 Bv6_143891z2029 Bv6_144110_stsq Bv6_144191z2042 Bv6_144211z2048 Bv6_144250_sret Bv6_144291z2053 Bv6_144470_muac Bv6_144720_eykz Bv6_144740_ggin Bv6_144750_tkax Bv6_144851z2074 Bv6_144960_eptf Bv6_145110_fnhu Bv6_145391z2097 Bv6_145460_qdwn Bv6_145531z2102 Bv6_145901z2120 Bv6_146530_fepq
Bv6_146710_tkdd Bv6_146990_iuqd Bv6_147460_qofw Bv6_147490_ciza Bv6_148040_jcpx Bv6_148171z2172 Bv6_148500_cagy Bv6_148710_ymdr Bv6_148930_jymk Bv6_149020_tdds Bv6_149920_nznq Bv6_150390_satn Bv6_151110_ngpk Bv6_151360_rosm Bv6_151560_tgpf Bv6_151620_dnhd Bv6_151650_xqiq Bv6_151690_pgae Bv6_151880_zpyr Bv6_152040_ospw Bv6_153810_mtwr Bv6_154720_cmdr Bv6_155130_mcjf Bv6_155410_icyz Bv6_155551z2214
Bv6_155820_zgzy Bv6_155850_rdsf Bv7_156770_rgsj Bv7_157240_mjyd Bv7_157640_stra Bv7_158070_naqm Bv7_158170_xmwn Bv7_158280_rcod Bv7_159081z2282 Bv7_159570_afnu Bv7_159690_wwaz Bv7_160050_doet Bv7_160820_tzyj Bv7_161111z2309 Bv7_161311z2318 Bv7_161450_dxky Bv7_161800_ikho Bv7_161961z2333 Bv7_162180_szrz Bv7_162270_todi Bv7_162550_kofy Bv7_162570_jsyr Bv7_162670_zqsz Bv7_163131z2357 Bv7_163620_sutq
Bv7_163691z2379 Bv7_163830_oyxc Bv7_163841z2384 Bv7_163911z2387 Bv7_163971z2393 Bv7_164000_fgsn Bv7_164011z2395 Bv7_164060_wncp Bv7_164311z2411 Bv7_164720_rare Bv7_164790_knzm Bv7_164870_wfyz Bv7_165480_prjg Bv7_165810_eekt Bv7_165891z2485 Bv7_165971z2493 Bv7_165981z2495 Bv7_166051z2498 Bv7_166160_hftr Bv7_166570_igiw Bv7_166670_maiz Bv7_167091z2538 Bv7_167510_hfuz Bv7_167530_nyhw Bv7_167750_fgdp
Bv7_167860_tkru Bv7_168150_rpgs Bv7_168290_dfwo Bv7_168700_cttf Bv7_169610_kcnz Bv7_169630_gsed Bv7_169670_rimr Bv7_170210_onnc Bv7_170800_cjmd Bv7_171130_aeas Bv7_171740_dofm Bv7_172140_dekw Bv7_172280_mipw Bv7_172600_yjeg Bv7_172860_jqds Bv7_173700_gthp Bv7_173850_qioi Bv7_174560_ynzf Bv7_174790_eqkf Bv7_175310_infp Bv7_175420_fmpw Bv7_175760_ijdh Bv7_176330_yoqe Bv7_176490_yuwm Bv7_176731z2607
Bv7_176860_dyfr Bv7_176990_iyqa Bv7_177160_cpmi Bv7_177191z2618 Bv7_177361z2622 Bv7_177500_nztn Bv7_177830_tprw Bv7_177910_cdct Bv7_178570_rwjz Bv7_178741z2651 Bv7_178750_hyug Bv7_178820_eohu Bv8_181070_aqxe Bv8_181350_ouaf Bv8_182470_rroc Bv8_182960_jqpj Bv8_183560_pofo Bv8_183810_zcfp Bv8_185030_xhua Bv8_186000_dpty Bv8_186621z2745 Bv8_186650_iaui Bv8_187150_ntzf Bv8_187631z2790 Bv8_187690_rjam
Bv8_187721z2798 Bv8_187990_zxui Bv8_188031z2814 Bv8_188031z2815 Bv8_188121z2823 Bv8_188330_dgxr Bv8_188450_dxrm Bv8_188560_unzu Bv8_188650_ocej Bv8_189301z2867 Bv8_189340_keyu Bv8_189450_tadf Bv8_189761z2888 Bv8_189860_jukz Bv8_189981z2894 Bv8_190300_dugp Bv8_190310_kiig Bv8_190510_hnhm Bv8_190970_grny Bv8_191710_zhxc Bv8_191780_xjma Bv8_193080_esym Bv8_193570_nkfe Bv8_193920_wipw Bv8_193990_hpwn
Bv8_194040_zfog Bv8_194570_twcr Bv8_194850_rqtm Bv8_195240_dpnt Bv8_195250_eeyi Bv8_195870_rfyd Bv8_196261z2938 Bv8_196520_eqtd Bv8_197440_jnqo Bv8_198740_ezix Bv8_198830_apzz Bv8_198980_esye Bv8_199530_hdrr Bv8_199730_swix Bv8_200200_iahh Bv8_200701z2964 Bv8_201131z2982 Bv8_201171z2984 Bv8_201971z3007 Bv9_202471z3014 Bv9_202610_ptjh Bv9_203270_edsz Bv9_203700_sfpc Bv9_203710_siot Bv9_204330_zdir
Bv9_204650_yjsf Bv9_204821z3032 Bv9_205051z3046 Bv9_205231z3053 Bv9_205310_zyqz Bv9_205460_crqt Bv9_205800_nsqu Bv9_205880_qpgc Bv9_206060_tsna Bv9_207011z3085 Bv9_207161z3093 Bv9_207310_dnmp Bv9_207480_tipq Bv9_207560_jqyt Bv9_207690_djmi Bv9_207820_hxjx Bv9_207911z3136 Bv9_208231z3149 Bv9_208300_fcfp Bv9_208321z3156 Bv9_208441z3163 Bv9_208591z3165 Bv9_208651z3168 Bv9_208740_spzu Bv9_209610_zafa
Bv9_209720_nhtt Bv9_209731z3206 Bv9_209920_ihrd Bv9_210000_hskh Bv9_210810_mcrk Bv9_210860_xydz Bv9_210950_iapk Bv9_211250_pdnk Bv9_211330_quws Bv9_211430_oict Bv9_212860_gqnp Bv9_212920_nxnj Bv9_213291z3291 Bv9_213840_goma Bv9_214600_itiq Bv9_214810_jjji Bv9_214870_neae Bv9_215000_oxmq Bv9_215130_panr Bv9_215360_dxfs Bv9_215560_zqao Bv9_215570_ffhx Bv9_215930_gjzd Bv9_216410_wyqo Bv9_216530_dyiq
Bv9_216640_rsoo Bv9_216920_hwem Bv9_217020_tkcc Bv9_217160_crox Bv9_217200_yktd Bv9_217221z3316 Bv9_217290_hqxy Bv9_217770_ycuy Bv9_218170_dnax Bv9_218440_qnyp Bv9_220260_rxqo Bv9_220560_zyfa Bv9_220780_hcsw Bv9_220810_gzwu Bv9_221070_tswg Bv9_221150_faqz Bv9_221420_ohea Bv9_221500_qwoo Bv9_221890_dfpa Bv9_222130_rhud Bv9_222140_pnen Bv9_222480_fpyp Bv9_222601z3334 Bv9_223950_yrns Bv9_224470_hqwa
Bv9_224890_qmqh Bv9_225080_ssaz Bv9_225300_jjup Bv9_225310_xznz Bv9_225500_xmmp Bv9_225541z3368 Bv9_225910_hhwt Bv9_226110_qgsj Bv_000471z6 Bv_000851z20 Bv_001481z36 Bv_001491z41 Bv_002151z68 Bv_002850_jxgu Bv_003541z111 Bv_003590_sgwg Bv_003910_ajgu Bv_004030_awpp Bv_004050_xzzo Bv_004551z151 Bv_004620_pwog Bv_004630_emyw Bv_005070_jjst Bv_005190_prei Bv_005240_zzjk
Bv_005621z170 Bv_005770_atmm Bv_005850_mrzk Bv_005920_apoc Bv_006290_kpfu Bv_006520_rqwr Bv_007391z224 Bv_007421z225 Bv_007441z228 Bv_007590_xrno Bv_008511z266 Bv_008520_xfex Bv_008540_puhq Bv_008671z267 Bv_009210_rtie Bv_009371z286 Bv_009460_xahe Bv_009531z294 Bv_009610_gxwx Bv_010400_jweq Bv_010521z313 Bv_010611z320 Bv_011671z354 Bv_012480_pxer Bv_012490_hrfm
Bv_012631z389 Bv_012631z391 Bv_013390_dkyh Bv_013441z419 Bv_014021z450 Bv_014210_ycea Bv_015501z525 Bv_015931z551 Bv_016160_sfod Bv_016331z577 Bv_016331z583 Bv_016411z594 Bv_016611z624 Bv_016760_siww Bv_016830_audr Bv_016930_ykua Bv_016970_ccqs Bv_017281z745 Bv_017641z813 Bv_017681z823 Bv_017910_neyf Bv_018431z959 Bv_018621z979 Bv_018821z1008 Bv_019041z1062
Bv_019441z1161 Bv_019801z1276 Bv_020501z1363 Bv_022241z1688 Bv_023740_gtdc Bv_024270_jwrs Bv_024741z2174 Bv_025471z2322 Bv_025630_qrri Bv_025671z2361 Bv_025791z2394 Bv_025791z2395 Bv_026121z2478 Bv_026511z2558 Bv_026871z2641 Bv_026871z2642 Bv_026911z2652 Bv_027391z2766 Bv_028161z2928 Bv_028241z2957 Bv_029691z3327 Bv_030301z3477 Bv_030601z3568 Bv_031231z3755 Bv_031841z3917
Bv_032011z3953 Bv_032561z4117 Bv_032561z4123 Bv_032731z4192 Bv_033151z4323 Bv_033521z4482 Bv_034081z4655 Bv_034220_kosj Bv_034241z4720 Bv_034431z4778 Bv_034630_pipy Bv_034801z4876 Bv_034901z4919 Bv_035041z4979 Bv_035821z5288 Bv_035831z5293 Bv_036151z5408 Bv_036151z5416 Bv_036661z5623 Bv_036701z5636 Bv_037021z5755 Bv_037021z5773 Bv_037071z5806 Bv_037101z5823 Bv_037221z5866
Bv_037271z5881 Bv_037401z5952 Bv_037551z6014 Bv_037551z6016 Bv_037871z6142 Bv_037970_nxwi Bv_038001z6219 Bv_038410_dmxk Bv_038441z6447 Bv_038861z6606 Bv_039111z6716 Bv_039131z6736 Bv_039180_czaj Bv_039400_wfyj Bv_039861z7095 Bv_040010_agax Bv_040051z7186 Bv_040111z7203 Bv_040281z7326 Bv_040511z7447 Bv_040591z7489 Bv_040811z7616 Bv_041061z7736 Bv_041521z7988 Bv_041541z8004
Bv_042001z8305 Bv_042011z8329 Bv_042241z8556 Bv_042331z8603 Bv_042570_eese Bv_042801z8998 Bv_042861z9028 Bv_043041z9217 Bv_043061z9249 Bv_043071z9265
